A KEGG organism pathway
Organism: Lysobacter soli (Prokaryotes > Bacteria > other Gammaproteobacteria > Lysobacter)
Genes are placed on KEGG's reference pathway by orthology. The organism may not use every step.

Reactions
Propenoyl-CoA <=> 3-Hydroxypropionyl-CoA. 3-Hydroxypropionyl-CoA <=> Propenoyl-CoA + H2O (R03045, EC 4.2.1.17). Catalysed by 3-hydroxyacyl-CoA dehydrogenase / enoyl-CoA hydratase / 3-hydroxybutyryl-CoA epimerase: GOY17_12570.
beta-Alanine <=> 3-Oxopropanoate. beta-Alanine + 2-Oxoglutarate <=> 3-Oxopropanoate + L-Glutamate (R00908, EC 2.6.1.55). Catalysed by taurine---2-oxoglutarate transaminase: GOY17_01880.
beta-Alanine => Pantothenate. ATP + (R)-Pantoate + beta-Alanine <=> AMP + Diphosphate + Pantothenate (R02473, EC 6.3.2.1). Catalysed by pantoate--beta-alanine ligase: GOY17_06825.
L-Aspartate => beta-Alanine. L-Aspartate <=> beta-Alanine + CO2 (R00489, EC 4.1.1.11). Catalysed by aspartate 1-decarboxylase: GOY17_06830.

Name of this pathway: beta-Alanine metabolism - Lysobacter soli
KEGG pathway lsol00410
Class: Metabolism > Metabolism of other amino acids
